Pathway: Biosynthesis of enediyne antibiotics - Mycobacterium spongiae
KEGG pathway mspg01059
Organism: Mycobacterium spongiae (Prokaryotes > Bacteria > Actinomycetota > Mycobacterium)
The steps and any description are KEGG's general ones. This genome's genes are matched to them by orthology.
Class: Metabolism > Metabolism of terpenoids and polyketides

Enediyne natural products are potent antitumor antibiotics produced by a variety of Actinomycetes. Enediyne has a unique structure consisting of three building blocks: aromatic, sugar and enediyne core. The enediyne core contains two acetylenic groups conjugated to a double bond in a 9- or 10-membered ring, and it is synthesized by an iterative type I polyketide synthase and other tailoring proteins. The 10-membered enediyne such as calicheamicin also contains an allylic trisulfide group, which acts as a trigger for diradical formation. This diagram shows the biosynthesis of C-1027, maduropeptin, neocarzinostatin, kedarcidin and calicheamicin. Some aromatic moieties are synthesized via iterative type I polyketide synthases, and others are derived from chorismate and aromatic amino acids such as tyrosine and azatyrosine. Finally, the aromatic and sugar building blocks are attached to the enediyne core by acyltransferases, condensation enzymes and glucosyltransferases.

Reactions:
* Malonyl-CoA => 6-Methylsalicylate. Acetyl-CoA + 3 Malonyl-CoA + NADPH + H+ <=> 6-Methylsalicylate + 4 CoA + 3 CO2 + NADP+ + H2O (R07253, EC 2.3.1.165). Catalysed by 6-methylsalicylic acid synthase: F6B93_15055.

Other genes on the map:
* F6B93_13915: alpha/beta fold hydrolase [K21159]
